# Ncoa7
Organism: Mus musculus (translated from human by orthology)
Identifier: Q6DFV7
Protein name: Nuclear receptor coactivator 7

Regulation collected from pathway and interaction resources:
1. Ar (Androgen receptor) regulates transcription of Ncoa7 [HTRIdb; PMID 20610535]
2. Foxp3 (Forkhead box protein P3) regulates transcription of Ncoa7 [HTRIdb; PMID 20554955]
3. Binding partners, no direction known: Esr1 [BioGRID, HINT, HPRD; PMID 11971969, 9259327]; Gabarap [SPIKE; PMID 20562859]; Gabarapl1 [IntAct, SPIKE; PMID 20562859]; Gabarapl2 [SPIKE; PMID 20562859]